A KEGG organism pathway
Organism: Photobacterium gaetbulicola (Prokaryotes > Bacteria > other Gammaproteobacteria > Photobacterium)
Genes are placed on KEGG's reference pathway by orthology. The organism may not use every step.

## Reactions
- Hydrogen selenide => Selenophosphoric acid. ATP + Hydrogen selenide + H2O <=> AMP + Selenophosphoric acid + Orthophosphate (R03595, EC 2.7.9.3). Catalysed by selenide, water dikinase: H744_1c1272, H744_2c1357.
- L-Seryl-tRNA(Sec) + Selenophosphoric acid => L-Selenocysteinyl-tRNA(Sec). L-Seryl-tRNA(Sec) + Selenophosphoric acid <=> L-Selenocysteinyl-tRNA(Sec) + Orthophosphate (R08219, EC 2.9.1.1). Catalysed by L-seryl-tRNA(Ser) seleniumtransferase: H744_1c1261.
- Selenate => Adenylyl selenate. ATP + Selenate <=> Diphosphate + Adenylyl selenate (R04929, EC 2.7.7.4). Catalysed by sulfate adenylyltransferase subunit 1: H744_2c0011; sulfate adenylyltransferase subunit 2: H744_2c0012.
- L-Selenocysteine => L-Selenocystathionine. O-Phosphorylhomoserine + L-Selenocysteine <=> L-Selenocystathionine + Orthophosphate (R04944, EC 2.5.1.48). Catalysed by cystathionine gamma-synthase: H744_2c0520.
- L-Selenocystathionine => Selenohomocysteine. L-Selenocystathionine + H2O <=> Selenohomocysteine + Ammonia + Pyruvate (R04941, EC 4.4.1.13). Catalysed by cysteine-S-conjugate beta-lyase: H744_1c1308; cysteine-S-conjugate beta-lyase: H744_1c1580, H744_2c1308.
- Selenohomocysteine => L-Selenomethionine. Selenohomocysteine + 5-Methyltetrahydropteroyltri-L-glutamate <=> L-Selenomethionine + Tetrahydropteroyltri-L-glutamate (R09365, EC 2.1.1.13, 2.1.1.14). Catalysed by 5-methyltetrahydrofolate--homocysteine methyltransferase: H744_2c0625; 5-methyltetrahydropteroyltriglutamate--homocysteine methyltransferase: H744_2c1611.
- L-Selenomethionine => Selenomethionyl-tRNA(Met). ATP + L-Selenomethionine + tRNA(Met) <=> AMP + Diphosphate + Selenomethionyl-tRNA(Met) (R04773, EC 6.1.1.10). Catalysed by methionyl-tRNA synthetase: H744_2c2638.
- L-Selenocysteine => L-Selenocystathionine. O-Succinyl-L-homoserine + L-Selenocysteine <=> L-Selenocystathionine + Succinate (R04946, EC 2.5.1.48). Catalysed by cystathionine gamma-synthase: H744_2c0520.
- Selenate => Selenite. Selenite + H2O + Ferricytochrome c <=> Selenate + Ferrocytochrome c (R07229, EC 1.97.1.9). Catalysed by putative selenate reductase: H744_2c2494; putative selenate reductase molybdopterin-binding subunit: H744_2c2486; putative selenate reductase FAD-binding subunit: H744_2c2487.
- Selenite => Hydrogen selenide. Hydrogen selenide + 3 NADP+ + 3 H2O <=> Selenite + 3 NADPH + 5 H+ (R03596, EC 1.8.1.9). Catalysed by thioredoxin reductase (NADPH): H744_1c1278, H744_2c2656.
- Methylselenic acid => Methaneselenol. 2 NADPH + 2 H+ + Methylselenic acid <=> 2 NADP+ + 2 H2O + Methaneselenol (R09372, EC 1.8.1.9). Catalysed by thioredoxin reductase (NADPH): H744_1c1278, H744_2c2656.

## Other genes on the map
- H744_2c1756: putative aminotransferase

The pathway described above: Selenocompound metabolism - Photobacterium gaetbulicola
KEGG pathway pgb00450
Class: Metabolism > Metabolism of other amino acids
